Organism: Oryza brachyantha
Source: MapMan bin assignment (PLAZA 5.0)

Genes assigned to this bin (1):
- OB09G23280

MapMan bin: Multi-process regulation > phosphatidylinositol and inositol phosphate system > biosynthesis > inositol phosphate kinase activities > inositol trisphosphate kinase (ITPK4)
Identifier: 27.5.1.5.4
Parent bin: Multi-process regulation > phosphatidylinositol and inositol phosphate system > biosynthesis > inositol phosphate kinase activities
